Protein biosynthesis > mRNA quality control > Exon Junction complex (EJC) > core components > helicase component eIF4A3
Triticum aestivum, MapMan bin assignment (PLAZA 5.0)

Identifier: 17.3.1.1.1
Parent bin: Protein biosynthesis > mRNA quality control > Exon Junction complex (EJC) > core components

Genes assigned to this bin (6):
- LOC123129193 (eukaryotic initiation factor 4A-III homolog B)
- LOC123140120 (eukaryotic initiation factor 4A-III homolog B)
- LOC123047366 (eukaryotic initiation factor 4A-III homolog B)
- LOC123146354 (eukaryotic initiation factor 4A-III homolog B)
- LOC123191014 (eukaryotic initiation factor 4A-III homolog B)
- LOC123055162 (eukaryotic initiation factor 4A-III homolog B)
